Organism: Miscanthus sinensis
Source: MapMan bin assignment (PLAZA 5.0)

Cyclin-dependent regulation (128):
Misin14G139500, Misin01G516800, Misin17G130200, Misin05G046300, Misin12G182800, Misin19G257700, Misin01G278400, Misin16G132400, Misin01G446700, Misin12G167900, Misin19G094600, Misin01G291700, Misin07G030500, Misin01G156800, Misin05G085100, Misin05G131500, Misin01G473800, Misin03G115000, Misin01G329500, Misin11G181800, Misin02G085300, Misin17G128300, Misin07G280200, Misin07G427900, Misin12G128000,
Misin02G480500, Misin15G158400, Misin01G077700, Misin15G115800, Misin02G437800, Misin03G158800, MisinT092400, Misin07G292000, Misin05G341700, Misin15G155400, Misin17G131700, Misin18G262800, Misin04G319500, Misin01G482800, Misin01G264400, Misin19G226100, Misin19G213900, Misin01G097600, Misin08G029200, Misin14G135700, Misin11G161300, Misin01G279300, Misin01G515000, Misin06G294900, Misin08G030700,
Misin16G093300, Misin01G429400, Misin05G304500, Misin16G128600, MisinT356600, Misin08G016800, Misin08G191700, Misin03G217700, Misin02G077400, Misin08G223500, Misin15G020800, Misin01G151800, Misin19G141700, Misin03G200700, Misin02G509200, Misin07G023600, Misin18G092100, Misin03G197500, Misin02G255400, Misin08G023400, Misin06G319800, Misin13G139800, Misin18G276500, Misin02G476900, Misin16G184600,
Misin01G420000, Misin08G300300, Misin18G213700, Misin12G213900, MisinT318500, Misin03G215400, Misin13G125800, Misin04G360200, Misin15G110100, Misin12G231700, Misin11G122800, Misin01G508000, Misin17G184800, Misin04G235900, Misin07G375600, Misin05G157700, Misin14G089300, Misin03G336300, Misin04G237900, Misin07G242500, Misin06G114600, Misin02G422900, Misin02G192500, Misin03G357400, Misin12G177500,
Misin12G228200, Misin02G420000, Misin18G009100, Misin12G171400, Misin18G150800, Misin03G329300, Misin09G163300, Misin16G130000, Misin11G198900, Misin07G470500, Misin13G180500, Misin08G219900, Misin19G193000, Misin08G140100, Misin04G136300, Misin04G209300, Misin18G094800, Misin01G204300, Misin07G394800, Misin04G212400, Misin18G095600, Misin02G322900, MisinT391600, Misin02G144000, Misin07G235000,
Misin07G425300, Misin19G095100, Misin02G487100

Regulation (43):
Misin01G136800, Misin01G212200, Misin01G266900, Misin01G345400, Misin01G479000, Misin02G138900, Misin02G207800, Misin02G472400, Misin03G259400, Misin04G269900, Misin05G035200, Misin05G216800, Misin05G276100, Misin06G029000, Misin06G186000, Misin06G215400, Misin06G266300, Misin06G269900, Misin07G031900, Misin07G258400, Misin07G346600, Misin07G486400, Misin08G118400, Misin08G156200, Misin08G277800,
Misin09G141000, Misin10G118800, Misin11G011200, Misin11G013300, Misin12G021000, Misin12G073500, Misin13G170400, Misin14G028200, Misin14G147600, Misin15G079500, Misin15G167900, Misin18G109600, Misin18G151100, Misin19G107400, Misin19G141900, MisinT262800, MisinT455300, MisinT540600

MapMan bin: Cell cycle organisation > cell cycle control
Identifier: 13.1
Parent bin: Cell cycle organisation
Child terms with annotated genes: Cell cycle organisation > cell cycle control > cyclin-dependent regulation (128); Cell cycle organisation > cell cycle control > regulation (43)
